Enterobacterial common antigen biosynthesis in Kluyvera georgiana ATCC 51603

Class: Bacterial outer membrane biogenesis. Proteins placed by automatic annotation (unreviewed entries).

Member: UDP-N-acetylglucosamine 2-epimerase (non-hydrolyzing) (EC 5.1.3.14). Genes: wecB (M989_02847, A0A1B7JV32)
  UDP-N-acetyl-alpha-D-glucosamine = UDP-N-acetyl-alpha-D-mannosamine [RHEA:17213]
Member: UDP-N-acetyl-D-mannosamine dehydrogenase (EC 1.1.1.336). Genes: wecC (M989_02848, A0A1B7JUZ3)
  UDP-N-acetyl-alpha-D-mannosamine + 2 NAD(+) + H2O = UDP-N-acetyl-alpha-D-mannosaminouronate + 2 NADH + 3 H(+) [RHEA:25780]
Member: UDP-N-acetylglucosamine--undecaprenyl-phosphate N-acetylglucosaminephosphotransferase (EC 2.7.8.33). Genes: wecA (M989_02845, A0A1B7JUY8)
  di-trans,octa-cis-undecaprenyl phosphate + UDP-N-acetyl-alpha-D-glucosamine = N-acetyl-alpha-D-glucosaminyl-di-trans,octa-cis-undecaprenyl diphosphate + UMP [RHEA:28090]
Member: lipopolysaccharide N-acetylmannosaminouronosyltransferase (EC 2.4.1.180). Genes: wecG (M989_02856, A0A1B7JV09)
  UDP-N-acetyl-alpha-D-mannosaminouronate + N-acetyl-alpha-D-glucosaminyl-di-trans,octa-cis-undecaprenyl diphosphate = beta-D-ManNAcA-(1->4)-alpha-D-GlcNAc-di-trans,octa-cis-undecaprenyl diphosphate + UDP + H(+) [RHEA:28366]
Member: TDP-N-acetylfucosamine:lipid II N-acetylfucosaminyltransferase (EC 2.4.1.325). Genes: wecF (M989_02854, A0A1B7JUZ4)
  beta-D-ManNAcA-(1->4)-alpha-D-GlcNAc-di-trans,octa-cis-undecaprenyl diphosphate + dTDP-4-acetamido-4,6-dideoxy-alpha-D-galactose = alpha-D-FucNAc4-(1->4)-beta-D-ManNAcA-(1->4)-D-GlcNAc-undecaprenyl diphosphate + dTDP + H(+) [RHEA:28759]
Member: dTDP-4-amino-4,6-dideoxy-D-galactose acyltransferase (EC 2.3.1.210). Genes: wecD (M989_02851, A0A1B7JUY7)
  dTDP-4-amino-4,6-dideoxy-alpha-D-galactose + acetyl-CoA = dTDP-4-acetamido-4,6-dideoxy-alpha-D-galactose + CoA + H(+) [RHEA:34443]
Other members. Genes: wzzE (M989_02846, A0A1B7JUZ9), wzyE (M989_02855, A0A1B7JV00), wzxE (M989_02853, A0A1B7JV07), wecH (M989_00325, A0A1B7K7L5)
